Fatty Acid Degradation in Thalassobius aestuarii DSM 15283
Subsystem of EMBL GEMs Thalassobius aestuarii DSM 15283, a genome-scale metabolic model of Thalassobius aestuarii DSM 15283. It holds 3 reactions and 5 genes.
The model file names no subsystems; reactions are grouped by the subsystem or pathway that their identifiers have in BiGG, VMH, KEGG or MetaCyc, so a group may be only a fragment of its pathway.

reaction | equation | compartment | EC | gene rule | PMID
ACOAD1: Acyl-CoA dehydrogenase (butanoyl-CoA) | Crotonoyl-CoA + H+ + Nicotinamide adenine dinucleotide - reduced -> Butanoyl-CoA + Nicotinamide adenine dinucleotide | cytosol | 1.3.99.2 | WP_093091777.1 or WP_093094392.1 or WP_093096221.1 | -
ACOAD2: Acyl-CoA dehydrogenase (hexanoyl-CoA) | H+ + Trans-Hex-2-enoyl-CoA + Nicotinamide adenine dinucleotide - reduced -> Hexanoyl-CoA (n-C6:0CoA) + Nicotinamide adenine dinucleotide | cytosol | 1.3.1.44 | WP_093094392.1 or WP_093096221.1 | -
FACOAL140: Fatty acid  CoA ligase  tetradecanoate | ATP + Coenzyme A + Tetradecanoate (n-C14:0) -> AMP + Diphosphate + Tetradecanoyl-CoA (n-C14:0CoA) | cytosol | - | WP_093091104.1 or WP_093091280.1 | -

Genes: WP_093091777.1, WP_093094392.1, WP_093096221.1, WP_093091104.1, WP_093091280.1